Organism: Micromonas commoda. Proteins placed by automatic annotation (unreviewed entries).

Other members. Genes: IPI (MICPUN_54661, C1EGE8)

Pathway: dimethylallyl diphosphate biosynthesis (isoprenoid biosynthesis) in Micromonas commoda.
